# ORGLA09G0181800 targets (part 1 of 2)

Organism: Oryza glaberrima
Source: PlantRegMap

Genes with the motif in their promoter (2063):
ORGLA12G0053100 ORGLA12G0035200 EPlOGLG00000007049 EPlOGLG00000034184 EPlOGLG00000011053 EPlOGLG00000020923 EPlOGLG00000029023 ORGLA01G0375400 ORGLA07G0015400 ORGLA04G0261800 EPlOGLG00000033965 ORGLA01G0048900 ORGLA03G0224100 ORGLA07G0210100 ORGLA01G0072600 ORGLA03G0327600 EPlOGLG00000016238 EPlOGLG00000016938 ORGLA08G0170000 EPlOGLG00000005676 ORGLA07G0103100 EPlOGLG00000033977 ORGLA10G0011200 EPlOGLG00000008989 EPlOGLG00000015166
EPlOGLG00000028202 ORGLA09G0007700 ORGLA01G0103700 EPlOGLG00000032857 ORGLA01G0220300 EPlOGLG00000034086 EPlOGLG00000020767 EPlOGLG00000037602 EPlOGLG00000033678 ORGLA04G0068800 ORGLA08G0042100 ORGLA02G0032200 ORGLA07G0192100 ORGLA06G0251100 EPlOGLG00000019039 ORGLA11G0135500 EPlOGLG00000013991 ORGLA11G0153000 ORGLA06G0265300 ORGLA06G0108700 ORGLA02G0194200 ORGLA02G0027800 ORGLA04G0082700 ORGLA11G0090400 ORGLA04G0173100
ORGLA02G0283400 EPlOGLG00000025059 ORGLA04G0093800 ORGLA01G0022600 ORGLA02G0335200 EPlOGLG00000002526 EPlOGLG00000010451 ORGLA03G0296000 ORGLA02G0310800 ORGLA06G0038900 EPlOGLG00000004366 ORGLA12G0025700 ORGLA07G0129900 EPlOGLG00000008421 ORGLA09G0057100 ORGLA04G0247200 EPlOGLG00000007617 ORGLA10G0046400 ORGLA04G0081500 ORGLA03G0388200 EPlOGLG00000014133 ORGLA12G0149100 ORGLA01G0334700 ORGLA01G0370700 EPlOGLG00000027512
EPlOGLG00000015754 ORGLA04G0203900 EPlOGLG00000009273 ORGLA12G0093300 EPlOGLG00000010502 ORGLA05G0026600 ORGLA11G0059000 EPlOGLG00000022997 ORGLA01G0306400 EPlOGLG00000004153 ORGLA04G0239800 EPlOGLG00000005883 EPlOGLG00000024217 ORGLA03G0180700 ORGLA03G0146000 EPlOGLG00000002338 EPlOGLG00000023960 ORGLA09G0141900 ORGLA03G0294400 EPlOGLG00000029975 EPlOGLG00000017145 ORGLA04G0049800 ORGLA12G0200900 ORGLA06G0220800 ORGLA03G0339400
EPlOGLG00000039666 EPlOGLG00000007299 EPlOGLG00000013435 ORGLA12G0070600 ORGLA06G0191200 EPlOGLG00000040857 EPlOGLG00000034510 EPlOGLG00000025975 ORGLA11G0021200 EPlOGLG00000009558 EPlOGLG00000010652 ORGLA04G0129900 EPlOGLG00000027993 ORGLA02G0108500 ORGLA02G0013400 ORGLA08G0039800 ORGLA01G0379000 EPlOGLG00000034802 ORGLA05G0019100 ORGLA01G0073800 EPlOGLG00000012604 ORGLA09G0009400 ORGLA03G0331100 ORGLA06G0026100 ORGLA06G0295300
ORGLA01G0317900 EPlOGLG00000030985 EPlOGLG00000036507 EPlOGLG00000039539 EPlOGLG00000005942 ORGLA07G0260600 ORGLA12G0140800 ORGLA03G0303600 ORGLA07G0049200 EPlOGLG00000016847 EPlOGLG00000010595 EPlOGLG00000027039 ORGLA03G0053400 EPlOGLG00000029379 EPlOGLG00000013197 ORGLA01G0346300 EPlOGLG00000024368 ORGLA02G0140500 EPlOGLG00000028203 ORGLA12G0098900 EPlOGLG00000028875 ORGLA02G0257500 EPlOGLG00000011331 ORGLA03G0238300 ORGLA07G0065400
EPlOGLG00000028581 ORGLA11G0162900 EPlOGLG00000022738 ORGLA12G0159500 ORGLA06G0063000 ORGLA10G0137100 EPlOGLG00000021474 EPlOGLG00000033453 ORGLA07G0175200 ORGLA11G0025100 EPlOGLG00000019889 ORGLA02G0166600 EPlOGLG00000011557 ORGLA10G0140800 EPlOGLG00000034801 ORGLA01G0162100 EPlOGLG00000004834 ORGLA01G0176200 EPlOGLG00000006367 ORGLA08G0106300 EPlOGLG00000022022 ORGLA03G0408700 EPlOGLG00000019066 ORGLA08G0120900 EPlOGLG00000014718
EPlOGLG00000002335 EPlOGLG00000034474 ORGLA07G0025400 EPlOGLG00000016216 ORGLA05G0115100 ORGLA03G0388100 ORGLA05G0057800 EPlOGLG00000036399 ORGLA04G0274500 EPlOGLG00000007462 ORGLA03G0327100 ORGLA03G0341400 ORGLA05G0203500 ORGLA05G0243300 EPlOGLG00000000814 EPlOGLG00000002500 EPlOGLG00000026138 EPlOGLG00000000874 ORGLA09G0017700 ORGLA01G0285900 EPlOGLG00000024751 EPlOGLG00000011528 EPlOGLG00000013074 ORGLA04G0131200 EPlOGLG00000005532
ORGLA01G0176100 EPlOGLG00000032436 EPlOGLG00000006769 EPlOGLG00000018815 EPlOGLG00000037033 ORGLA05G0234900 EPlOGLG00000020752 EPlOGLG00000033185 ORGLA08G0179600 ORGLA02G0193200 EPlOGLG00000023878 EPlOGLG00000028120 ORGLA09G0068100 EPlOGLG00000013817 ORGLA09G0125800 ORGLA07G0254600 ORGLA07G0115600 ORGLA05G0219200 ORGLA05G0018200 EPlOGLG00000005134 ORGLA03G0034600 ORGLA06G0180200 EPlOGLG00000010999 EPlOGLG00000011258 ORGLA05G0145700
ORGLA12G0019600 EPlOGLG00000035309 ORGLA09G0116600 ORGLA04G0143600 ORGLA03G0357300 EPlOGLG00000035987 ORGLA02G0155300 EPlOGLG00000034569 ORGLA07G0122400 EPlOGLG00000000961 ORGLA04G0268400 EPlOGLG00000037703 ORGLA08G0159300 ORGLA05G0159800 ORGLA05G0112900 ORGLA04G0084000 ORGLA03G0106800 EPlOGLG00000008926 ORGLA08G0089200 ORGLA05G0121300 EPlOGLG00000014239 EPlOGLG00000019266 ORGLA01G0306000 ORGLA04G0272100 EPlOGLG00000031353
EPlOGLG00000036371 ORGLA02G0187600 EPlOGLG00000036181 EPlOGLG00000028181 ORGLA08G0029200 EPlOGLG00000027041 ORGLA09G0134400 ORGLA04G0027100 ORGLA10G0063500 EPlOGLG00000035250 ORGLA07G0058900 EPlOGLG00000025396 ORGLA09G0120200 EPlOGLG00000003105 EPlOGLG00000012487 ORGLA06G0023800 ORGLA12G0109500 ORGLA11G0162200 ORGLA02G0349100 ORGLA10G0046700 ORGLA01G0163400 EPlOGLG00000005041 EPlOGLG00000031865 EPlOGLG00000034387 ORGLA03G0255100
ORGLA11G0151700 ORGLA01G0175300 ORGLA03G0315900 EPlOGLG00000033728 ORGLA02G0316500 EPlOGLG00000027059 ORGLA01G0348300 ORGLA02G0343800 EPlOGLG00000010591 EPlOGLG00000034577 EPlOGLG00000002195 EPlOGLG00000012760 ORGLA09G0024400 EPlOGLG00000031194 ORGLA06G0187000 ORGLA12G0121200 ORGLA09G0133900 ORGLA08G0021300 EPlOGLG00000037934 ORGLA02G0244300 EPlOGLG00000019994 EPlOGLG00000001864 ORGLA03G0347500 ORGLA03G0142100 EPlOGLG00000032781
EPlOGLG00000035695 ORGLA06G0095300 EPlOGLG00000026139 EPlOGLG00000007133 EPlOGLG00000036640 ORGLA05G0047800 EPlOGLG00000012123 ORGLA11G0204500 EPlOGLG00000029578 EPlOGLG00000009034 ORGLA04G0018900 EPlOGLG00000035636 EPlOGLG00000011215 ORGLA08G0200600 EPlOGLG00000018532 ORGLA05G0075300 EPlOGLG00000020787 ORGLA03G0095600 ORGLA06G0095000 EPlOGLG00000000835 EPlOGLG00000021963 EPlOGLG00000029916 ORGLA09G0150100 EPlOGLG00000003791 ORGLA08G0043100
ORGLA07G0009300 ORGLA11G0012400 ORGLA03G0037100 ORGLA11G0156300 ORGLA12G0047100 ORGLA05G0043800 EPlOGLG00000006630 EPlOGLG00000001636 EPlOGLG00000040349 ORGLA06G0175400 EPlOGLG00000038646 EPlOGLG00000010685 ORGLA03G0054800 EPlOGLG00000001259 EPlOGLG00000033165 EPlOGLG00000004718 EPlOGLG00000005631 ORGLA06G0007600 EPlOGLG00000011004 ORGLA09G0066600 ORGLA06G0226100 ORGLA02G0029300 EPlOGLG00000022549 ORGLA03G0380200 ORGLA05G0134300
ORGLA09G0180100 EPlOGLG00000006329 ORGLA08G0232900 ORGLA11G0174500 ORGLA12G0065600 EPlOGLG00000018912 ORGLA12G0155900 ORGLA01G0066800 EPlOGLG00000000710 ORGLA06G0274500 EPlOGLG00000039761 ORGLA03G0199200 ORGLA03G0215500 EPlOGLG00000010880 ORGLA02G0028700 ORGLA01G0358600 ORGLA01G0092800 EPlOGLG00000041033 EPlOGLG00000015919 EPlOGLG00000021762 ORGLA01G0078600 ORGLA01G0071900 ORGLA03G0127600 ORGLA05G0147000 ORGLA05G0178500
EPlOGLG00000029770 ORGLA06G0247900 ORGLA02G0103900 EPlOGLG00000023104 EPlOGLG00000027515 ORGLA06G0052600 ORGLA03G0390900 ORGLA03G0316800 ORGLA04G0153300 ORGLA09G0002100 ORGLA08G0018000 EPlOGLG00000000958 EPlOGLG00000008312 EPlOGLG00000009715 ORGLA02G0351900 ORGLA01G0304200 ORGLA04G0060700 ORGLA07G0006400 ORGLA06G0017600 ORGLA07G0030400 ORGLA09G0139700 ORGLA12G0097700 EPlOGLG00000040830 ORGLA11G0110600 EPlOGLG00000011961
EPlOGLG00000038659 ORGLA01G0221500 ORGLA07G0137600 ORGLA03G0057600 EPlOGLG00000018857 EPlOGLG00000005438 EPlOGLG00000034056 ORGLA04G0089200 EPlOGLG00000002336 ORGLA11G0034100 EPlOGLG00000013089 EPlOGLG00000012334 ORGLA03G0280600 ORGLA09G0097200 ORGLA12G0129000 ORGLA01G0260100 EPlOGLG00000013635 EPlOGLG00000017558 ORGLA07G0074500 ORGLA03G0110500 ORGLA08G0226600 ORGLA12G0049600 ORGLA03G0199500 ORGLA02G0147000 ORGLA12G0092400
ORGLA06G0118300 ORGLA01G0276200 EPlOGLG00000025248 ORGLA03G0276900 ORGLA08G0232100 EPlOGLG00000030673 ORGLA11G0023200 ORGLA01G0065400 EPlOGLG00000002339 EPlOGLG00000032004 ORGLA02G0028100 ORGLA01G0142100 ORGLA02G0291100 ORGLA05G0000300 ORGLA06G0239100 ORGLA11G0106400 ORGLA03G0360800 ORGLA02G0063800 ORGLA04G0185900 ORGLA12G0184800 ORGLA08G0219100 EPlOGLG00000037419 EPlOGLG00000028171 EPlOGLG00000011954 EPlOGLG00000008097
ORGLA11G0223100 ORGLA08G0212000 EPlOGLG00000010796 EPlOGLG00000002242 EPlOGLG00000021399 ORGLA04G0221800 ORGLA06G0286500 EPlOGLG00000032422 ORGLA02G0225300 ORGLA10G0139200 ORGLA11G0084100 ORGLA04G0134400 ORGLA05G0084800 EPlOGLG00000030759 EPlOGLG00000038747 EPlOGLG00000006046 ORGLA06G0161600 ORGLA09G0095400 ORGLA08G0042000 ORGLA05G0237000 EPlOGLG00000015034 ORGLA07G0047300 ORGLA12G0104500 ORGLA03G0244000 EPlOGLG00000037072
ORGLA09G0082400 ORGLA10G0044900 EPlOGLG00000024477 ORGLA04G0220000 ORGLA10G0132200 EPlOGLG00000011094 EPlOGLG00000010861 EPlOGLG00000031406 ORGLA02G0024400 ORGLA09G0031700 EPlOGLG00000038517 EPlOGLG00000033405 ORGLA09G0074100 ORGLA05G0101700 ORGLA06G0113000 ORGLA02G0273800 EPlOGLG00000032259 ORGLA06G0067100 EPlOGLG00000030126 ORGLA03G0149500 ORGLA03G0302500 EPlOGLG00000026148 ORGLA02G0214400 EPlOGLG00000035719 EPlOGLG00000019874
EPlOGLG00000033925 ORGLA01G0313300 EPlOGLG00000013551 ORGLA01G0159300 EPlOGLG00000026221 ORGLA12G0101000 ORGLA07G0154800 EPlOGLG00000002369 EPlOGLG00000040859 ORGLA07G0006500 EPlOGLG00000028797 EPlOGLG00000006217 EPlOGLG00000003197 ORGLA02G0134800 EPlOGLG00000007504 EPlOGLG00000015276 EPlOGLG00000019650 ORGLA03G0380400 ORGLA08G0225600 EPlOGLG00000020717 EPlOGLG00000032873 ORGLA11G0047500 ORGLA09G0039200 ORGLA06G0254300 ORGLA02G0324400
EPlOGLG00000024425 ORGLA10G0052200 ORGLA09G0073900 EPlOGLG00000023790 EPlOGLG00000036113 ORGLA12G0118300 ORGLA02G0223300 EPlOGLG00000018358 EPlOGLG00000008302 ORGLA05G0047000 ORGLA05G0044800 ORGLA02G0240100 EPlOGLG00000027901 EPlOGLG00000020090 EPlOGLG00000002261 ORGLA01G0366000 EPlOGLG00000007600 EPlOGLG00000026068 ORGLA12G0000400 ORGLA08G0095700 EPlOGLG00000024512 EPlOGLG00000039491 ORGLA12G0044100 EPlOGLG00000011821 EPlOGLG00000004002
ORGLA12G0090100 EPlOGLG00000026644 EPlOGLG00000026747 EPlOGLG00000001831 ORGLA08G0109400 ORGLA02G0316300 ORGLA12G0010800 ORGLA02G0103800 EPlOGLG00000017374 ORGLA03G0105000 ORGLA09G0030200 ORGLA03G0216100 EPlOGLG00000008670 EPlOGLG00000041021 ORGLA05G0116700 ORGLA03G0236500 ORGLA08G0135400 EPlOGLG00000007323 ORGLA05G0193500 EPlOGLG00000016542 ORGLA01G0145300 EPlOGLG00000032529 EPlOGLG00000037163 ORGLA12G0162700 ORGLA08G0064600
ORGLA08G0161500 ORGLA08G0130700 EPlOGLG00000012408 EPlOGLG00000023477 EPlOGLG00000040230 ORGLA02G0041300 ORGLA02G0016100 EPlOGLG00000007715 EPlOGLG00000036795 ORGLA04G0247100 EPlOGLG00000031884 ORGLA03G0055100 ORGLA01G0337200 ORGLA11G0045000 ORGLA08G0134000 ORGLA04G0038500 EPlOGLG00000031576 ORGLA01G0143700 EPlOGLG00000013242 EPlOGLG00000024206 ORGLA05G0190500 ORGLA05G0228400 EPlOGLG00000010707 ORGLA03G0412100 EPlOGLG00000019015
EPlOGLG00000022819 EPlOGLG00000021336 ORGLA11G0132600 ORGLA12G0016600 EPlOGLG00000018453 EPlOGLG00000005145 EPlOGLG00000032790 EPlOGLG00000007557 ORGLA03G0350600 EPlOGLG00000013168 ORGLA03G0167500 ORGLA07G0039600 ORGLA05G0071800 EPlOGLG00000016798 EPlOGLG00000014151 ORGLA12G0037100 EPlOGLG00000021998 ORGLA02G0186600 ORGLA12G0107700 EPlOGLG00000008018 ORGLA07G0058300 EPlOGLG00000036493 ORGLA04G0065100 ORGLA03G0059400 ORGLA12G0016400
ORGLA05G0164700 EPlOGLG00000024244 ORGLA10G0012500 EPlOGLG00000034083 ORGLA03G0055300 ORGLA02G0117700 EPlOGLG00000006540 ORGLA01G0360900 EPlOGLG00000002715 ORGLA02G0058100 EPlOGLG00000021267 ORGLA05G0107700 EPlOGLG00000034051 EPlOGLG00000027094 EPlOGLG00000034143 EPlOGLG00000027818 EPlOGLG00000001004 ORGLA02G0222100 EPlOGLG00000004633 EPlOGLG00000022547 ORGLA09G0153400 EPlOGLG00000003995 ORGLA01G0174900 EPlOGLG00000031244 ORGLA11G0027400
ORGLA10G0115400 EPlOGLG00000024010 EPlOGLG00000033961 EPlOGLG00000033571 ORGLA01G0330900 EPlOGLG00000009176 EPlOGLG00000010551 EPlOGLG00000013179 EPlOGLG00000037427 ORGLA02G0277300 EPlOGLG00000028147 EPlOGLG00000008769 ORGLA11G0217600 ORGLA04G0239400 EPlOGLG00000015564 EPlOGLG00000004004 ORGLA11G0163100 EPlOGLG00000012437 EPlOGLG00000005446 EPlOGLG00000001512 ORGLA11G0154300 ORGLA04G0088500 EPlOGLG00000012792 ORGLA02G0042700 EPlOGLG00000007625
ORGLA07G0018800 EPlOGLG00000002510 EPlOGLG00000029040 ORGLA02G0323700 ORGLA12G0076400 ORGLA10G0073000 ORGLA02G0149300 EPlOGLG00000030402 ORGLA04G0070500 ORGLA02G0205700 ORGLA12G0158900 EPlOGLG00000020578 ORGLA12G0133600 ORGLA06G0168500 ORGLA03G0077700 ORGLA01G0167300 ORGLA07G0121200 ORGLA09G0092700 ORGLA01G0371900 ORGLA03G0177000 EPlOGLG00000013167 EPlOGLG00000001665 EPlOGLG00000026075 ORGLA12G0098700 ORGLA08G0092900
ORGLA06G0276500 EPlOGLG00000033487 EPlOGLG00000017080 EPlOGLG00000027952 ORGLA01G0372300 ORGLA03G0235200 EPlOGLG00000031614 EPlOGLG00000007321 EPlOGLG00000020818 EPlOGLG00000011089 EPlOGLG00000017519 EPlOGLG00000020651 EPlOGLG00000015876 EPlOGLG00000031528 ORGLA02G0006800 ORGLA07G0257500 ORGLA06G0219200 ORGLA01G0125100 ORGLA07G0149700 ORGLA08G0028400 ORGLA02G0298100 EPlOGLG00000017073 EPlOGLG00000001621 ORGLA01G0002300 ORGLA01G0067500
EPlOGLG00000002563 EPlOGLG00000029750 EPlOGLG00000000888 ORGLA03G0327800 EPlOGLG00000030539 ORGLA07G0193600 ORGLA05G0118000 ORGLA04G0264500 ORGLA11G0071500 ORGLA11G0089000 EPlOGLG00000009502 ORGLA10G0161700 EPlOGLG00000005533 ORGLA03G0364800 EPlOGLG00000001108 EPlOGLG00000015099 ORGLA06G0167600 EPlOGLG00000028010 EPlOGLG00000024886 ORGLA01G0215000 ORGLA05G0247600 ORGLA04G0164400 EPlOGLG00000011736 ORGLA10G0019600 EPlOGLG00000019620
EPlOGLG00000027112 ORGLA12G0069800 EPlOGLG00000029438 EPlOGLG00000008512 ORGLA06G0238200 ORGLA05G0066400 EPlOGLG00000002057 ORGLA04G0278200 ORGLA07G0107800 ORGLA08G0056900 rpl20 EPlOGLG00000019369 EPlOGLG00000017970 ORGLA01G0055100 ORGLA09G0048600 ORGLA06G0200400 EPlOGLG00000020179 ORGLA06G0147500 EPlOGLG00000023595 ORGLA11G0034400 ORGLA03G0040400 EPlOGLG00000036508 ORGLA02G0306600 EPlOGLG00000005464 EPlOGLG00000011559
ORGLA10G0109000 ORGLA09G0172700 ORGLA03G0105600 EPlOGLG00000029260 ORGLA06G0043900 EPlOGLG00000012763 ORGLA07G0191500 ORGLA02G0177500 ORGLA05G0149600 ORGLA10G0059500 EPlOGLG00000001022 ORGLA11G0186200 EPlOGLG00000013956 EPlOGLG00000008232 ORGLA01G0164000 EPlOGLG00000038655 ORGLA07G0014700 EPlOGLG00000040723 EPlOGLG00000010073 ORGLA04G0073700 ORGLA04G0185300 ORGLA09G0177500 ORGLA03G0003600 EPlOGLG00000034815 EPlOGLG00000021941
EPlOGLG00000028053 ORGLA06G0231200 ORGLA08G0073000 ORGLA02G0312900 ORGLA04G0219400 EPlOGLG00000026189 EPlOGLG00000000764 EPlOGLG00000010974 ORGLA01G0369300 ORGLA05G0098300 ORGLA07G0049300 EPlOGLG00000017076 EPlOGLG00000026898 EPlOGLG00000039629 EPlOGLG00000040782 ORGLA06G0018700 ORGLA12G0097500 ORGLA01G0086300 ORGLA12G0010000 EPlOGLG00000034096 ORGLA12G0077400 ORGLA09G0003800 ORGLA10G0032600 ORGLA08G0226000 ORGLA05G0185200
EPlOGLG00000038638 ORGLA03G0185100 EPlOGLG00000018008 ORGLA12G0141400 EPlOGLG00000002006 ORGLA12G0040800 ORGLA09G0073300 ORGLA06G0064900 ORGLA10G0060500 EPlOGLG00000031370 EPlOGLG00000020658 ORGLA02G0223400 EPlOGLG00000038952 EPlOGLG00000029913 ORGLA09G0106100 EPlOGLG00000033819 EPlOGLG00000032868 ORGLA05G0143100 ORGLA01G0172700 ORGLA08G0127800 ORGLA02G0306100 EPlOGLG00000009959 ORGLA03G0185400 ORGLA10G0086300 ORGLA06G0129000
ORGLA02G0082600 ORGLA11G0098500 ORGLA09G0000600 EPlOGLG00000025664 ORGLA04G0235100 ORGLA05G0038000 ORGLA02G0173000 EPlOGLG00000001465 ORGLA04G0038600 ORGLA05G0144900 ORGLA08G0045600 ORGLA03G0363800 EPlOGLG00000015013 ORGLA09G0165500 ORGLA02G0263000 ORGLA09G0144600 ORGLA01G0010400 EPlOGLG00000034042 ORGLA10G0004700 EPlOGLG00000036088 ORGLA03G0054900 EPlOGLG00000015163 EPlOGLG00000004631 ORGLA03G0311400 ORGLA12G0136000
EPlOGLG00000035387 EPlOGLG00000002995 EPlOGLG00000014498 ORGLA06G0296100 EPlOGLG00000002135 ORGLA03G0299300 EPlOGLG00000032795 ORGLA03G0096100 EPlOGLG00000037767 EPlOGLG00000024777 ORGLA03G0186900 ORGLA11G0142800 EPlOGLG00000022700 EPlOGLG00000017915 EPlOGLG00000002496 ORGLA09G0116000 EPlOGLG00000027645 EPlOGLG00000016683 EPlOGLG00000011240 EPlOGLG00000029031 EPlOGLG00000040078 EPlOGLG00000001805 ORGLA03G0193200 EPlOGLG00000008185 ORGLA01G0280900
EPlOGLG00000017511 EPlOGLG00000027327 EPlOGLG00000003149 ORGLA11G0222100 ORGLA03G0320200 ORGLA03G0359000 EPlOGLG00000021382 ORGLA12G0109100 EPlOGLG00000007062 ORGLA07G0214700 EPlOGLG00000015068 ORGLA08G0068600 ORGLA01G0347500 EPlOGLG00000031258 EPlOGLG00000027767 EPlOGLG00000010850 ORGLA11G0223400 ORGLA11G0118000 EPlOGLG00000003172 EPlOGLG00000018347 EPlOGLG00000039678 EPlOGLG00000033931 ORGLA12G0111200 ORGLA09G0004900 EPlOGLG00000037061
EPlOGLG00000032419 EPlOGLG00000025755 ORGLA01G0365900 ORGLA06G0104300 ORGLA04G0021200 EPlOGLG00000016734 ORGLA10G0088900 EPlOGLG00000027669 ORGLA11G0013900 EPlOGLG00000008775 ORGLA11G0100600 EPlOGLG00000021214 ORGLA12G0116200 EPlOGLG00000004169 EPlOGLG00000003986 EPlOGLG00000035164 EPlOGLG00000031968 EPlOGLG00000036504 ORGLA04G0107300 EPlOGLG00000033032 ORGLA12G0029700 ORGLA08G0235700 EPlOGLG00000031025 ORGLA04G0060200 ORGLA04G0106000
ORGLA10G0024700 EPlOGLG00000001861 ORGLA02G0026200 ORGLA03G0065700 ORGLA01G0175500 EPlOGLG00000016616 ORGLA06G0051400 EPlOGLG00000014909 EPlOGLG00000033614 ORGLA02G0062300 ORGLA07G0238000 ORGLA01G0325600 EPlOGLG00000020755 EPlOGLG00000034539 ORGLA03G0323000 EPlOGLG00000037460 ORGLA01G0344300 ORGLA02G0176200 ORGLA02G0088900 EPlOGLG00000009088 ORGLA01G0289300 EPlOGLG00000020185 EPlOGLG00000040829 EPlOGLG00000030662 ORGLA02G0303700
ORGLA04G0249600 EPlOGLG00000019419 EPlOGLG00000018351 EPlOGLG00000004215 ORGLA08G0078500 EPlOGLG00000025739 ORGLA07G0040600 ORGLA05G0037100 EPlOGLG00000022585 ORGLA07G0002400 ORGLA01G0183700 ORGLA05G0121400 EPlOGLG00000018327 EPlOGLG00000039416 ORGLA06G0152200 EPlOGLG00000015858 EPlOGLG00000031759 EPlOGLG00000031760 EPlOGLG00000033864 ORGLA03G0210100 ORGLA05G0187200 EPlOGLG00000008370 EPlOGLG00000034020 EPlOGLG00000013522 ORGLA11G0155100
ORGLA04G0175000 ORGLA06G0200900 ORGLA05G0105500 ORGLA09G0176400 ORGLA03G0367800 EPlOGLG00000032344 EPlOGLG00000019847 EPlOGLG00000002334 ORGLA04G0207200 ORGLA01G0173800 EPlOGLG00000035497 EPlOGLG00000024243 EPlOGLG00000019065 EPlOGLG00000001197 ORGLA04G0255500 ORGLA06G0037300 ORGLA12G0030700 ORGLA06G0073700 ORGLA05G0016200 ORGLA07G0106100 EPlOGLG00000003922 ORGLA03G0293900 ORGLA01G0134700 ORGLA11G0143100 ORGLA03G0296400
EPlOGLG00000014834 EPlOGLG00000028245 EPlOGLG00000006582 EPlOGLG00000035132 EPlOGLG00000020266 EPlOGLG00000034873 EPlOGLG00000001922 ORGLA07G0136400 ORGLA07G0145200 ORGLA03G0334100 EPlOGLG00000006067 EPlOGLG00000031003 EPlOGLG00000013790 ORGLA06G0152400 EPlOGLG00000014570 ORGLA03G0085600 EPlOGLG00000018317 EPlOGLG00000034687 EPlOGLG00000031720 ORGLA05G0113700 EPlOGLG00000004047 EPlOGLG00000012005 ORGLA02G0208600 EPlOGLG00000001795 EPlOGLG00000034376
